Heme O biosynthesis in Devosia elaeis

Class: Porphyrin-containing compound metabolism. Proteins placed by automatic annotation (unreviewed entries).

Sub-pathway: heme O from protoheme
Step 1 of 1: heme o synthase (EC 2.5.1.141). Genes: ctaB (A3840_16800, A0A178HM82)
  heme b + (2E,6E)-farnesyl diphosphate + H2O = Fe(II)-heme o + diphosphate [RHEA:28070]
